Pentose phosphate pathway in Carnobacterium sp. (strain 17-4)
Subsystem of Path2Models BMID000000140519, a genome-scale metabolic model of Carnobacterium sp. (strain 17-4). It holds 31 reactions and 59 genes.
The model assigns no subsystems; reactions are grouped by the KEGG pathway of their KEGG reaction, so a group may be only a fragment of its pathway. Arrows are two-way because the pipeline did not curate directions.

1. D-fructose-1,6-bisphosphate D-glyceraldehyde-3-phosphate-lyase (glycerone-phosphate-forming) (MNXR2184_i), EC 4.1.2.13
   D-fructofuranose 1,6-bisphosphate(4-) <=> D-glyceraldehyde 3-phosphate + glycerone phosphate  (intracellular)
   Genes: CAR_50p060 or CAR_c02960 or CAR_c20700 or MetaCyc_GHHT_296_MONOMER or MetaCyc_GHHT_2070_MONOMER or MetaCyc_GHHT_2527_MONOMER

2. 2-dehydro-3-deoxy-D-gluconate-6-phosphate D-glyceraldehyde-3-phosphate-lyase (MNXR1488_i), EC 4.1.2.-, 4.1.2.14
   pyruvate + D-glyceraldehyde 3-phosphate <=> 2-dehydro-3-deoxy-6-phosphonato-D-gluconate(3-)  (intracellular)
   Genes: CAR_c14980 or CAR_c20890 or CAR_c23550 or MetaCyc_GHHT_1498_MONOMER or MetaCyc_GHHT_2355_MONOMER

3. ATP:2-dehydro-3-deoxy-D-gluconate 6-phosphotransferase (MNXR1485_i), EC 2.7.1.45
   H(+) + 2-dehydro-3-deoxy-6-phosphonato-D-gluconate(3-) + ADP <=> ATP + 2-dehydro-3-deoxy-D-gluconate  (intracellular)
   Genes: CAR_c14970 or CAR_c20920 or CAR_c23560 or MetaCyc_GHHT_1497_MONOMER or MetaCyc_GHHT_2092_MONOMER

4. 6-Phospho-D-gluconate hydro-lyase(2-dehydro-3-deoxy-6-phospho-D-gluconate-forming) (MNXR1874_i), EC 4.2.1.12
   H2O + 2-dehydro-3-deoxy-6-phosphonato-D-gluconate(3-) <=> 6-phosphonatooxy-D-gluconate  (intracellular)

5. 6-phospho-D-gluconate:NADP+ 2-oxidoreductase (decarboxylating) (MNXR2793_i), EC 1.1.1.-, 1.1.1.44
   CO(2) + D-ribulose 5-phosphate(2-) + NADPH <=> 6-phosphonatooxy-D-gluconate + NADP(+)  (intracellular)
   Genes: CAR_c06680 or CAR_c20750 or MetaCyc_GHHT_668_MONOMER or MetaCyc_GHHT_2075_MONOMER

6. 6-Phospho-D-glucono-1,5-lactone lactonohydrolase (MNXR4190_i), EC 3.1.1.31
   H2O + 6-O-phosphono-D-glucono-1,5-lactone <=> H(+) + 6-phosphonatooxy-D-gluconate  (intracellular)
   Genes: CAR_c17210 or MetaCyc_GHHT_1721_MONOMER

7. ATP:D-Gluconate 6-phosphotransferase (MNXR2794_i), EC 2.7.1.12
   H(+) + 6-phosphonatooxy-D-gluconate + ADP <=> ATP + D-gluconate  (intracellular)
   Genes: CAR_c19320 or MetaCyc_GHHT_1932_MONOMER

8. D-Glucono-1,5-lactone lactonohydrolase (MNXR5689_i), EC 3.1.1.17
   H2O + D-glucono-1,5-lactone <=> H(+) + D-gluconate  (intracellular)

9. D-gluconate:NADP+ 2-oxidoreductase (MNXR6884_i), EC 1.1.1.215
   H(+) + 2-dehydro-D-gluconate + NADPH <=> D-gluconate + NADP(+)  (intracellular)
   Genes: MetaCyc_GHHT_1890_MONOMER

10. D-glucose-6-phosphate:NADP+ 1-oxidoreductase (MNXR2456_i), EC 1.1.1.49
   H(+) + 6-O-phosphono-D-glucono-1,5-lactone + NADPH <=> NADP(+) + beta-D-glucose 6-phosphate(2-)  (intracellular)
   Genes: CAR_c13350 or MetaCyc_GHHT_1335_MONOMER

11. alpha-D-Glucose 6-phosphate ketol-isomerase (MNXR6501_i), EC 5.1.3.15, 5.3.1.9
   alpha-D-glucose 6-phosphate(2-) <=> beta-D-glucose 6-phosphate(2-)  (intracellular)
   Genes: CAR_c05360

12. beta-D-Glucose:NADP+ 1-oxoreductase (MNXR6068_i), EC 1.1.1.119, 1.1.1.47
   H(+) + D-glucono-1,5-lactone + NADPH <=> beta-D-glucose + NADP(+)  (intracellular)
   Genes: CAR_c18210 or MetaCyc_GHHT_1821_MONOMER

13. beta-D-Glucose:NAD+ 1-oxoreductase (MNXR14840_i), EC 1.1.1.118, 1.1.1.47
   H(+) + NADH(2-) + D-glucono-1,5-lactone <=> beta-D-glucose + NAD(+)  (intracellular)
   Genes: CAR_c18210

14. beta-D-Glucose:oxygen 1-oxidoreductase (MNXR6933_i), EC 1.1.3.4, 1.1.3.5
   beta-D-glucose + dioxygen <=> hydrogen peroxide + D-glucono-1,5-lactone  (intracellular)
   Genes: CAR_c18210

15. 2-deoxy-D-ribose-5-phosphate acetaldehyde-lyase (D-glyceraldehyde-3-phosphate-forming) (MNXR1794_i), EC 4.1.2.4
   D-glyceraldehyde 3-phosphate + acetaldehyde <=> 2-deoxy-D-ribofuranose 5-phosphate(2-)  (intracellular)
   Genes: CAR_c11380 or CAR_c23090 or MetaCyc_GHHT_1138_MONOMER or MetaCyc_GHHT_2309_MONOMER

16. R02750 (MNXR34453_i), EC 2.7.1.15
   H(+) + 2-deoxy-D-ribofuranose 5-phosphate(2-) + ADP <=> ATP + Deoxyribose  (intracellular)
   Genes: CAR_c14670

17. 2-deoxy-D-ribose 1-phosphate 1,5-phosphomutase (MNXR4396_i), EC 5.4.2.7
   2-deoxy-alpha-D-ribose 1-phosphate(2-) <=> 2-deoxy-D-ribofuranose 5-phosphate(2-)  (intracellular)
   Genes: CAR_c10140 or MetaCyc_GHHT_1014_MONOMER

18. Sedoheptulose-7-phosphate:D-glyceraldehyde-3-phosphate glycolaldehyde transferase (MNXR56324_i), EC 2.2.1.1
   sedoheptulose 7-phosphate(2-) + D-glyceraldehyde 3-phosphate <=> D-xylulose 5-phosphate(2-) + D-ribose 5-phosphate  (intracellular)
   Genes: CAR_c10690 or MetaCyc_GHHT_1069_MONOMER

19. ATP:D-ribose-5-phosphate diphosphotransferase (MNXR55861_i), EC 2.7.6.1
   H(+) + AMP + 5-phosphoribosyl diphosphate <=> ATP + D-ribose 5-phosphate  (intracellular)
   Genes: CAR_c01850 or MetaCyc_GHHT_185_MONOMER

20. D-Ribose 1,5-phosphomutase (MNXR55844_i), EC 5.4.2.2, 5.4.2.7
   alpha-D-ribose 1-phosphate(2-) <=> D-ribose 5-phosphate  (intracellular)
   Genes: CAR_c10140 or CAR_c03910 or MetaCyc_GHHT_1014_MONOMER

21. ATP:D-ribose 5-phosphotransferase (MNXR57089_i), EC 2.7.1.15
   H(+) + ADP + D-ribose 5-phosphate <=> ATP + beta-D-ribose  (intracellular)
   Genes: CAR_c14670

22. D-ribose-5-phosphate aldose-ketose-isomerase (MNXR55894_i), EC 5.3.1.20, 5.3.1.6
   D-ribulose 5-phosphate(2-) <=> D-ribose 5-phosphate  (intracellular)
   Genes: CAR_c14920 or CAR_c18530 or MetaCyc_GHHT_1853_MONOMER

23. D-Ribulose-5-phosphate 3-epimerase (MNXR4653_i), EC 5.1.3.1
   D-xylulose 5-phosphate(2-) <=> D-ribulose 5-phosphate(2-)  (intracellular)
   Genes: CAR_c09800 or CAR_c14930 or MetaCyc_GHHT_980_MONOMER or MetaCyc_GHHT_1493_MONOMER

24. D-Fructose 6-phosphate:D-glyceraldehyde-3-phosphate glycolaldehyde transferase (MNXR35646_i), EC 2.2.1.1
   D-xylulose 5-phosphate(2-) + D-erythrose 4-phosphate(2-) <=> D-glyceraldehyde 3-phosphate + beta-D-fructofuranose 6-phosphate(2-)  (intracellular)
   Genes: CAR_c10690 or MetaCyc_GHHT_1069_MONOMER

25. sedoheptulose-7-phosphate:D-glyceraldehyde-3-phosphate glyceronetransferase (MNXR35645_i), EC 2.2.1.2
   D-erythrose 4-phosphate(2-) + beta-D-fructofuranose 6-phosphate(2-) <=> sedoheptulose 7-phosphate(2-) + D-glyceraldehyde 3-phosphate  (intracellular)
   Genes: CAR_c15220 or MetaCyc_GHHT_1440_MONOMER

26. D-Xylulose 5-phosphate D-glyceraldehyde-3-phosphate-lyase (adding phosphate; acetyl-phosphate-forming) (MNXR5894_i), EC 4.1.2.22, 4.1.2.9
   H2O + acetyl phosphate(2-) + D-glyceraldehyde 3-phosphate <=> D-xylulose 5-phosphate(2-) + phosphate  (intracellular)
   Genes: CAR_c21400 or MetaCyc_GHHT_2140_MONOMER

27. ATP:D-fructose-6-phosphate 1-phosphotransferase (MNXR39694_i), EC 2.7.1.11
   H(+) + D-fructofuranose 1,6-bisphosphate(4-) + ADP <=> ATP + beta-D-fructofuranose 6-phosphate(2-)  (intracellular)
   Genes: CAR_c10100 or CAR_c04150 or MetaCyc_GHHT_1010_MONOMER

28. D-Fructose-1,6-bisphosphate 1-phosphohydrolase (MNXR39683_i), EC 3.1.3.11
   H2O + D-fructofuranose 1,6-bisphosphate(4-) <=> beta-D-fructofuranose 6-phosphate(2-) + phosphate  (intracellular)
   Genes: CAR_c04150 or CAR_c10100 or MetaCyc_GHHT_415_MONOMER

29. alpha-D-Glucose 6-phosphate ketol-isomerase (MNXR35757_i), EC 5.3.1.9
   beta-D-fructofuranose 6-phosphate(2-) <=> alpha-D-glucose 6-phosphate(2-)  (intracellular)
   Genes: CAR_c05360 or MetaCyc_GHHT_536_MONOMER

30. ADP:D-fructose-6-phosphate 1-phosphotransferase (MNXR39702_i), EC 2.7.1.146
   H(+) + AMP + D-fructofuranose 1,6-bisphosphate(4-) <=> ADP + beta-D-fructofuranose 6-phosphate(2-)  (intracellular)
   Genes: CAR_c04150 or CAR_c10100

31. ATP:(R)-glycerate 2-phosphotransferase (MNXR2757_i), EC 2.7.1.165, 2.7.1.31
   H(+) + 2-phospho-D-glycerate + ADP <=> D-glycerate + ATP  (intracellular)
   Genes: MetaCyc_GHHT_163_MONOMER